Cytoskeleton organisation > microfilament network > actin polymerisation
Sequoiadendron giganteum, MapMan bin assignment (PLAZA 5.0)

Identifier: 20.2.2
Parent bin: Cytoskeleton organisation > microfilament network
Child terms with annotated genes: Cytoskeleton organisation > microfilament network > actin polymerisation > Arp2/3 actin polymerization initiation complex (8); Cytoskeleton organisation > microfilament network > actin polymerisation > SCAR/WAVE ARP2/3-activating complex (8); Cytoskeleton organisation > microfilament network > actin polymerisation > profilin actin nucleation protein (1); Cytoskeleton organisation > microfilament network > actin polymerisation > fimbrin actin-crosslinking factor (4); Cytoskeleton organisation > microfilament network > actin polymerisation > villin actin-crosslinking factor (3); Cytoskeleton organisation > microfilament network > actin polymerisation > formin actin filament elongation factor activities (8); Cytoskeleton organisation > microfilament network > actin polymerisation > actin-depolymerizing factor (ADF) (3)

Cytoskeleton organisation > microfilament network > actin polymerisation > Arp2/3 actin polymerization initiation complex (8):
SEGI_23574, SEGI_18231, SEGI_36522, SEGI_02118, SEGI_18631, SEGI_29435, SEGI_24920, SEGI_28631

Cytoskeleton organisation > microfilament network > actin polymerisation > SCAR/WAVE ARP2/3-activating complex (8):
SEGI_11825, SEGI_20945, SEGI_27709, SEGI_32243, SEGI_34297, SEGI_36945, SEGI_39898, SEGI_40703

Cytoskeleton organisation > microfilament network > actin polymerisation > profilin actin nucleation protein (1):
SEGI_40491

Cytoskeleton organisation > microfilament network > actin polymerisation > fimbrin actin-crosslinking factor (4):
SEGI_01009 SEGI_02562 SEGI_26536 SEGI_30127

Cytoskeleton organisation > microfilament network > actin polymerisation > villin actin-crosslinking factor (3):
SEGI_40686, SEGI_33935, SEGI_26588

Cytoskeleton organisation > microfilament network > actin polymerisation > formin actin filament elongation factor activities (8):
SEGI_03073, SEGI_07623, SEGI_08487, SEGI_10679, SEGI_14033, SEGI_24654, SEGI_25862, SEGI_36776

Cytoskeleton organisation > microfilament network > actin polymerisation > actin-depolymerizing factor (ADF) (3):
SEGI_26062, SEGI_37467, SEGI_20052
